Organism: Oryza nivara
Source: PlantRegMap
Method: promoter scan with the factor's binding motif, no further support

Genes with the motif in their promoter (246):
ONIVA07G26790, ONIVA01G33100, ONIVA02G32990, ONIVA01G29350, ONIVA11G04180, ONIVA03G31090, ONIVA02G22210, ONIVA09G18310, ONIVA12G06070, ONIVA02G10900, ONIVA08G19410, ONIVA01G50860, ONIVA05G01090, ONIVA08G19240, ONIVA01G09320, ONIVA02G16970, ONIVA10G12730, ONIVA10G09920, ONIVA05G11460, ONIVA02G14540, ONIVA07G00460, ONIVA12G02810, ONIVA06G18130, ONIVA01G39710, ONIVA08G11880,
ONIVA11G12070, ONIVA01G42670, ONIVA04G00760, ONIVA06G11370, ONIVA06G26370, ONIVA05G23450, ONIVA10G06750, ONIVA05G27720, ONIVA03G16830, ONIVA12G09140, ONIVA07G13900, ONIVA03G21610, ONIVA12G18870, ONIVA02G33490, ONIVA04G28080, ONIVA09G00280, ONIVA10G04250, EPlONIG00000000282, ONIVA07G22780, ONIVA01G50100, ONIVA01G40920, ONIVA10G20090, ONIVA03G17580, EPlONIG00000001818, ONIVA10G20720,
ONIVA10G05090, ONIVA05G06050, ONIVA12G06010, ONIVA05G29080, ONIVA03G36020, ONIVA04G17280, ONIVA01G19570, ONIVA07G11720, ONIVA07G13120, ONIVA04G11010, ONIVA01G03740, ONIVA02G08750, ONIVA02G27870, ONIVA02G28170, ONIVA06G03260, ONIVA04G12060, ONIVA07G15750, ONIVA02G24030, ONIVA08G17980, ONIVA01G25220, ONIVA03G30450, ONIVA09G12480, ONIVA10G11330, ONIVA11G10350, ONIVA12G01210,
ONIVA08G10900, ONIVA01G39890, ONIVA04G15320, ONIVA06G11380, ONIVA03G04070, ONIVA06G21340, ONIVA04G26430, ONIVA02G07160, ONIVA10G21050, ONIVA07G14270, ONIVA06G27370, ONIVA07G20740, ONIVA02G28160, ONIVA08G13440, ONIVA09G01510, ONIVA12G09890, ONIVA08G23030, EPlONIG00000001034, ONIVA01G21890, ONIVA08G07260, ONIVA06G26360, ONIVA07G19070, ONIVA08G19940, ONIVA04G23340, ONIVA03G06670,
ONIVA02G34810, ONIVA01G09020, ONIVA06G26640, ONIVA01G47820, ONIVA05G20340, ONIVA11G13900, ONIVA09G02360, ONIVA04G03770, ONIVA02G27390, ONIVA11G12600, ONIVA06G27730, ONIVA10G13710, ONIVA07G05530, ONIVA04G09560, EPlONIG00000000911, ONIVA05G10500, ONIVA11G01320, ONIVA12G03400, ONIVA01G47350, ONIVA10G11880, ONIVA09G08200, ONIVA03G30970, ONIVA03G06820, ONIVA07G06990, ONIVA08G21290,
ONIVA02G28400, ONIVA02G08570, ONIVA01G14130, ONIVA05G19380, ONIVA02G34440, ONIVA01G45780, ONIVA10G03590, ONIVA04G04080, ONIVA01G03330, ONIVA02G21630, ONIVA12G07120, ONIVA09G12850, ONIVA10G22180, ONIVA02G35650, ONIVA01G03310, ONIVA08G14650, ONIVA07G13340, ONIVA01G13230, ONIVA08G02400, ONIVA04G04990, ONIVA09G03720, ONIVA05G23380, ONIVA06G14250, ONIVA10G13400, ONIVA03G30650,
ONIVA02G35170, ONIVA12G05560, ONIVA12G14250, ONIVA06G05020, ONIVA04G27300, ONIVA08G25720, ONIVA08G13500, ONIVA03G17070, ONIVA12G13370, ONIVA11G16740, ONIVA11G16490, ONIVA12G17490, ONIVA10G21040, ONIVA04G02310, ONIVA05G21180, ONIVA01G07200, ONIVA04G00580, ONIVA08G21810, ONIVA05G10920, ONIVA03G01240, ONIVA11G01020, ONIVA04G11240, ONIVA06G20540, ONIVA01G00480, ONIVA08G25730,
ONIVA06G00680, ONIVA04G24540, ONIVA11G18670, ONIVA03G08210, ONIVA08G07440, ONIVA03G09100, ONIVA03G01030, ONIVA07G05690, ONIVA07G26580, ONIVA02G28910, ONIVA04G11080, ONIVA04G12030, ONIVA03G26600, ONIVA10G17260, ONIVA10G02660, ONIVA02G15270, ONIVA01G03040, ONIVA12G17570, ONIVA10G07600, ONIVA10G00260, ONIVA03G43140, ONIVA05G16310, ONIVA07G12650, ONIVA09G14040, ONIVA01G33790,
ONIVA10G12370, ONIVA09G16020, ONIVA06G18440, ONIVA10G09760, ONIVA12G14130, ONIVA02G08660, ONIVA11G04410, ONIVA03G09800, ONIVA10G13140, ONIVA06G06970, ONIVA06G16390, ONIVA09G18110, ONIVA06G28360, ONIVA08G22800, ONIVA03G19040, ONIVA06G05430, ONIVA06G03230, ONIVA04G07800, ONIVA09G02550, ONIVA07G26950, ONIVA05G08680, ONIVA09G03620, ONIVA06G10750, ONIVA03G20300, ONIVA08G22750,
ONIVA04G12190, ONIVA09G00700, ONIVA10G02850, ONIVA10G00710, ONIVA04G24420, ONIVA02G30550, ONIVA10G11320, ONIVA04G19940, ONIVA04G00880, ONIVA08G20590, ONIVA01G08550, ONIVA01G03770, ONIVA09G06650, ONIVA01G39110, ONIVA02G22860, ONIVA01G02650, ONIVA01G03730, ONIVA11G08800, ONIVA11G20280, ONIVA10G11280, ONIVA03G28120

Regulon: ONIVA02G30790 targets
